Porphyrin metabolism - Bacillus inaquosorum
KEGG pathway biq00860
Organism: Bacillus inaquosorum (Prokaryotes > Bacteria > Bacilli > Bacillus)
Projected from a reference pathway through KEGG orthologs, so not all of it need apply to this organism.
Class: Metabolism > Metabolism of cofactors and vitamins

[Heme biosynthesis, bacteria, glutamyl-tRNA => coproporphyrin III => heme (module M00926, complete in this genome)]
1) L-Glutamyl-tRNA(Glu) => (S)-4-Amino-5-oxopentanoate. L-Glutamyl-tRNA(Glu) + NADPH + H+ <=> (S)-4-Amino-5-oxopentanoate + tRNA(Glu) + NADP+ (R04109, EC 1.2.1.70). Catalysed by glutamyl-tRNA reductase: AN935_14070.
2) (S)-4-Amino-5-oxopentanoate => 5-Aminolevulinate. 5-Aminolevulinate <=> (S)-4-Amino-5-oxopentanoate (R02272, EC 5.4.3.8). Catalysed by glutamate-1-semialdehyde 2,1-aminomutase: AN935_04525, AN935_14045.
3) 5-Aminolevulinate => Porphobilinogen. 2 5-Aminolevulinate <=> Porphobilinogen + 2 H2O (R00036, EC 4.2.1.24). Catalysed by porphobilinogen synthase: AN935_14050.
4) Porphobilinogen => Hydroxymethylbilane. 4 Porphobilinogen + H2O <=> Hydroxymethylbilane + 4 Ammonia (R00084, EC 2.5.1.61). Catalysed by hydroxymethylbilane synthase: AN935_14060.
5) Hydroxymethylbilane => Uroporphyrinogen III. Hydroxymethylbilane <=> Uroporphyrinogen III + H2O (R03165, EC 4.2.1.75). Catalysed by uroporphyrinogen-III synthase: AN935_06345, AN935_14055; uroporphyrinogen III methyltransferase / synthase: AN935_01685.
6) Uroporphyrinogen III => Coproporphyrinogen III. Uroporphyrinogen III <=> Coproporphyrinogen III + 4 CO2 (R03197, EC 4.1.1.37). Catalysed by uroporphyrinogen decarboxylase: AN935_05280.
7) Coproporphyrinogen III => Coproporphyrin III. Coproporphyrinogen III + 3 Oxygen <=> Coproporphyrin III + 3 Hydrogen peroxide (R04178, EC 1.3.3.15). Catalysed by protoporphyrinogen/coproporphyrinogen III oxidase: AN935_05290.
8) Coproporphyrin III => Fe-coproporphyrin III. Fe-coproporphyrin III + 2 H+ <=> Coproporphyrin III + Fe2+ (R11329, EC 4.99.1.9). Catalysed by protoporphyrin/coproporphyrin ferrochelatase: AN935_05285.
9) Fe-coproporphyrin III => Heme. Fe-coproporphyrin III + 2 Hydrogen peroxide <=> Heme + 2 CO2 + 4 H2O (R11522, EC 1.3.98.5). Catalysed by hydrogen peroxide-dependent heme synthase: AN935_19080.

[Siroheme biosynthesis, glutamyl-tRNA => siroheme (module M00846, complete in this genome)]
1) L-Glutamyl-tRNA(Glu) => (S)-4-Amino-5-oxopentanoate. Reaction R04109 (AN935_14070), as in step 1 of module M00926.
2) (S)-4-Amino-5-oxopentanoate => 5-Aminolevulinate. Reaction R02272 (AN935_04525, AN935_14045), as in step 2 of module M00926.
3) 5-Aminolevulinate => Porphobilinogen. Reaction R00036 (AN935_14050), as in step 3 of module M00926.
4) Porphobilinogen => Hydroxymethylbilane. Reaction R00084 (AN935_14060), as in step 4 of module M00926.
5) Hydroxymethylbilane => Uroporphyrinogen III. Reaction R03165 (AN935_06345, AN935_14055, AN935_01685), as in step 5 of module M00926.
6) Uroporphyrinogen III => Precorrin 2. 2 S-Adenosyl-L-methionine + Uroporphyrinogen III <=> 2 S-Adenosyl-L-homocysteine + Precorrin 2 (R03194, EC 2.1.1.107). Catalysed by uroporphyrin-III C-methyltransferase: AN935_08155; uroporphyrinogen III methyltransferase / synthase: AN935_01685.
7) Precorrin 2 => Sirohydrochlorin. Precorrin 2 + NAD+ <=> Sirohydrochlorin + NADH + H+ (R03947, EC 1.3.1.76). Catalysed by precorrin-2 dehydrogenase: AN935_08165.
8) Sirohydrochlorin => Siroheme. Siroheme + 2 H+ <=> Fe2+ + Sirohydrochlorin (R02864, EC 4.99.1.4). Catalysed by sirohydrochlorin ferrochelatase: AN935_08160.

[Heme biosynthesis, plants and bacteria, glutamate => heme (module M00121, partly present)]
1) L-Glutamate => L-Glutamyl-tRNA(Glu). Reaction R05578. No gene is listed for this step.
2) L-Glutamyl-tRNA(Glu) => (S)-4-Amino-5-oxopentanoate. Reaction R04109 (AN935_14070), as in step 1 of module M00926.
3) (S)-4-Amino-5-oxopentanoate => 5-Aminolevulinate. Reaction R02272 (AN935_04525, AN935_14045), as in step 2 of module M00926.
4) 5-Aminolevulinate => Porphobilinogen. Reaction R00036 (AN935_14050), as in step 3 of module M00926.
5) Porphobilinogen => Hydroxymethylbilane. Reaction R00084 (AN935_14060), as in step 4 of module M00926.
6) Hydroxymethylbilane => Uroporphyrinogen III. Reaction R03165 (AN935_06345, AN935_14055, AN935_01685), as in step 5 of module M00926.
7) Uroporphyrinogen III => Coproporphyrinogen III. Reaction R03197 (AN935_05280), as in step 6 of module M00926.
8) Coproporphyrinogen III => Protoporphyrinogen IX. Coproporphyrinogen III + 2 S-Adenosyl-L-methionine <=> Protoporphyrinogen IX + 2 CO2 + 2 L-Methionine + 2 5'-Deoxyadenosine (R06895, EC 1.3.98.3). Catalysed by oxygen-independent coproporphyrinogen III oxidase: AN935_05130, AN935_12630.
9) Protoporphyrinogen IX => Protoporphyrin. Protoporphyrinogen IX + 3 Oxygen <=> Protoporphyrin + 3 Hydrogen peroxide (R03222, EC 1.3.3.4). Catalysed by protoporphyrinogen/coproporphyrinogen III oxidase: AN935_05290.
10) Protoporphyrin => Heme. Protoporphyrin + Fe2+ <=> Heme + 2 H+ (R00310, EC 4.98.1.1). Catalysed by protoporphyrin/coproporphyrin ferrochelatase: AN935_05285.

[Further reactions]
* Cob(II)yrinate a,c diamide => Adenosyl cobyrinate a,c diamide. 2 ATP + 2 Cob(II)yrinate a,c diamide + [Reduced NADPH---hemoprotein reductase] <=> 2 Triphosphate + 2 Adenosyl cobyrinate a,c diamide + [Oxidized NADPH---hemoprotein reductase] (R12184, EC 2.5.1.17). Catalysed by cob(I)alamin adenosyltransferase: AN935_16665.
* Cob(I)yrinate a,c diamide => Adenosyl cobyrinate a,c diamide. Cob(I)yrinate a,c diamide + ATP <=> Adenosyl cobyrinate a,c diamide + Triphosphate (R05220, EC 2.5.1.17). Catalysed by cob(I)alamin adenosyltransferase: AN935_16665.
* Uroporphyrinogen I => Coproporphyrinogen I. Uroporphyrinogen I <=> Coproporphyrinogen I + 4 CO2 (R04972, EC 4.1.1.37). Catalysed by uroporphyrinogen decarboxylase: AN935_05280.
* Heme => Heme O. Heme + H2O + trans,trans-Farnesyl diphosphate <=> Heme O + Diphosphate (R07411, EC 2.5.1.141). Catalysed by heme o synthase: AN935_06260, AN935_07775.
* Heme O => Heme A. Heme O + H2O + 2 Acceptor <=> Heme A + 2 Reduced acceptor (R07412, EC 1.17.99.9). Catalysed by heme a synthase: AN935_07770.
* Heme => 5-Oxo-delta-bilirubin + Fe2+. Heme + 5 Reduced acceptor + 4 Oxygen <=> 5-Oxo-delta-bilirubin + Fe2+ + Formaldehyde + 5 Acceptor + 4 H2O (R10468, EC 1.14.99.48). Catalysed by heme oxygenase (staphylobilin-producing): AN935_03760.
* Cob(I)alamin => Cobamide coenzyme. ATP + Cob(I)alamin <=> Triphosphate + Cobamide coenzyme (R01492, EC 2.5.1.17). Catalysed by cob(I)alamin adenosyltransferase: AN935_16665.
* Cobinamide => Adenosyl cobinamide. ATP + Cobinamide <=> Triphosphate + Adenosyl cobinamide (R07268, EC 2.5.1.17). Catalysed by cob(I)alamin adenosyltransferase: AN935_16665.

[Modules complete in this genome]
* Siroheme biosynthesis, glutamyl-tRNA => siroheme (M00846)
* Heme biosynthesis, bacteria, glutamyl-tRNA => coproporphyrin III => heme (M00926)
